L-isoleucine degradation I

Organism: Chlamydomonas reinhardtii
Source: ChlamyCyc 9.0 (computationally predicted pathway/genome database)

Reaction steps:
1. L-isoleucine + 2-oxoglutarate <=> L-glutamate + (S)-3-methyl-2-oxopentanoate (EC 2.6.1.42; BRANCHED-CHAINAMINOTRANSFERILEU-RXN)
   no enzyme is linked to this step in the database
2. (S)-3-methyl-2-oxopentanoate + NAD+ + coenzyme A <=> 2-methylbutanoyl-CoA + NADH + CO2 (EC 1.2.1.25; 2KETO-3METHYLVALERATE-RXN)
   no enzyme is linked to this step in the database
3. 2-methylbutanoyl-CoA + an oxidized electron-transfer flavoprotein + H+ <=> (E)-2-methylcrotonoyl-CoA + a reduced electron-transfer flavoprotein (EC 1.3.8.5; 2-METHYLACYL-COA-DEHYDROGENASE-RXN)
   no enzyme is linked to this step in the database
4. (E)-2-methylcrotonoyl-CoA + H2O <=> (2S,3S)-3-hydroxy-2-methylbutanoyl-CoA (EC 4.2.1.17; TIGLYLCOA-HYDROXY-RXN)
   no enzyme is linked to this step in the database
5. NAD+ + (2S,3S)-3-hydroxy-2-methylbutanoyl-CoA <=> H+ + NADH + 2-methylacetoacetyl-CoA (EC 1.1.1.178; 1.1.1.178-RXN)
   no enzyme is linked to this step in the database
6. 2-methylacetoacetyl-CoA + coenzyme A <=> propanoyl-CoA + acetyl-CoA (EC 2.3.1.16; METHYLACETOACETYLCOATHIOL-RXN)
   no enzyme is linked to this step in the database

Identifier: ILEUDEG-PWY
Pathway class: L-isoleucine Degradation
Evidence: curator inference

Summary:
Supporting evidence for this pathway in Chlamydomonas reinhardtii: This pathway is on the list of Ubiquitous Plant Pathways (UPP) that was generated for the COMET project, which includes pathways that are thought to be present in all or most land plants. All UPP pathways are automatically imported into databases regardless of Pathologic predictions.

Summary from MetaCyc:

L-isoleucine is one of the three main branched chain amino acids (BCAAs), along with L-leucine and L-valine. The catabolic pathways of the BCAAs can be divided into two sequential series of reactions, referred to as the common pathway and the distal pathway.

The common pathway includes the enzymes branched-chain-amino-acid aminotransferase, branched-chain α-keto acid dehydrogenase complex, and 2-methylacyl-CoA dehydrogenase. These three enzymes catalyze the conversion of all three BCAAs to their respective acyl-CoA derivatives (methylacrylyl-CoA, 3-methylcrotonyl-CoA, and (E)-2-methylcrotonoyl-CoA for L-valine, L-leucine, and L-isoleucine, respectively), though the intermediates formed by these enzymes are different for the different amino acids. The distal parts of the pathways are completely different for the three BCAAs, and comprise enzymes specific for each amino acid [PMID 773366].

This Isoleucine degradation pathway is wide spread, and is found in many microorganisms, higher plants, and animals (including mammals).

The catabolism of L-isoleucine begins with its transamination to (S)-3-methyl-2-oxopentanoate, followed by oxidative decarboxylation to 2-methylbutanoyl-CoA. 2-methylbutanoyl-CoA then undergoes a four-step β oxidation process, involving dehydrogenation to (E)-2-methylcrotonoyl-CoA, hydration to (2S,3S)-3-hydroxy-2-methylbutanoyl-CoA, dehydrogenation to 2-methylacetoacetyl-CoA, and finally a thioester hydrolysis forming acetyl-CoA and propanoyl-CoA [PMID 4150713].
